Disease: dengue hemorrhagic fever
Species: Mus musculus
Database: Rat Genome Database disease ontology annotations
Description: A dengue disease that occurs when a person experiences a second infection with a heterologous Dengue virus (Orthoflavivirus denguei) serotype, which is transmitted by Aedes mosquito bite. The infection has symptom hemorrhagic lesions of the skin, has symptom thrombocytopenia, has symptom reduction in the fluid part of the blood, and has symptom high fever. Four distinct Dengue virus serotypes have been identified.
Identifier: DOID:12206
Synonyms: dengue haemorrhagic fever; DHF; hemorrhagic dengue; Philippine Hemorrhagic Fever; severe dengue; Singapore hemorrhagic fever
Parent terms: is a dengue disease
Evidence codes: ISO sequence orthology

Genes annotated directly (9):
- Cd1d1 (CD1d1 antigen): disease progression, ISO PMID:24945350
- Clec5a (C-type lectin domain family 5, member a): ISO from CTD PMID:18496526
- Fcgr3 (Fc receptor, IgG, low affinity III): susceptibility, ISO PMID:22817980
- Il21 (interleukin 21): severity, ISO PMID:24858204
- Mill2 (MHC I like leukocyte 2): ISO from CTD PMID:22001756
- Osbp (oxysterol binding protein): ISO PMID:28241052
- Plce1 (phospholipase C, epsilon 1): ISO from CTD PMID:22001756
- Slc6a4 (solute carrier family 6 (neurotransmitter transporter, serotonin), member 4): severity, ISO PMID:30452889
- Tap2 (transporter 2, ATP-binding cassette, sub-family B (MDR/TAP)): susceptibility, ISO PMID:18071882
